MapMan bin: Coenzyme metabolism > chlorophyll metabolism > chlorophyll catabolism > PAO-phyllobilin pathway > magnesium dechelatase (SGR)
Species: Physcomitrium patens
Database: MapMan bin assignment (PLAZA 5.0)
Identifier: 7.13.2.5.1
Parent bin: Coenzyme metabolism > chlorophyll metabolism > chlorophyll catabolism > PAO-phyllobilin pathway

Genes assigned to this bin (4):
- LOC112273408 (protein STAY-GREEN homolog, chloroplastic)
- LOC112279759 (protein STAY-GREEN homolog, chloroplastic)
- LOC112286188 (protein STAY-GREEN homolog, chloroplastic)
- LOC112294044 (protein STAY-GREEN homolog, chloroplastic)
